Organism: Homo sapiens
Evidence: text mining, prediction, high-throughput screens or automatic expansion of pathway diagrams; not curated as such by hand

Text-mined or predicted regulation:
1. SGK1 (Serine/threonine-protein kinase Sgk1) acts on [this gene product] [REACH; PMID 28648777]
2. Transcription factors without a cited paper, each regulates transcription of [this gene product]: ADNP, FOXJ2, IRF1, NFE2L1, OTX2, PAX6, PRDM1, ZNF318 [ReMap, DoRothEA confidence D]; BACH1 [PAZAR, ReMap, DoRothEA confidence B]; CEBPA, CTCF, EGR1, ESR1, FOS, FOXA1, GATA2, GATA3, HNF4A, MITF, SOX2, STAT1, TAL1, TFAP2C [PAZAR, DoRothEA confidence D]; CEBPB, EP300 [ENCODE-proximal]; DNMT1 [IntAct, DoRothEA confidence D]; RUNX1 [ARACNe-GTEx, PAZAR, DoRothEA confidence D]
3. Phosphorylation at Ser26 by SGK1 [REACH; PMID 28648777]

Target: SLC7A11
Identifier: Q9UPY5
Protein name: Cystine/glutamate transporter